EMBL GEMs Granulicella pectinivorans DSM 21001: Transport, Inner Membrane
Organism: Granulicella pectinivorans DSM 21001
125 reactions and 47 genes.
The model file names no subsystems; reactions are grouped by the subsystem or pathway that their identifiers have in BiGG, VMH, KEGG or MetaCyc, so a group may be only a fragment of its pathway.

1. 2DHGLCNkt tpp
   H+ [periplasm] + 2-Dehydro-D-gluconate [periplasm] => H+ [cytosol] + 2-Dehydro-D-gluconate [cytosol]
   Genes: WP_089839202.1

2. D Glycerate 2 phosphate phosphate antiporter periplasm
   Phosphate [cytosol] + D-Glycerate 2-phosphate [periplasm] => D-Glycerate 2-phosphate [cytosol] + Phosphate [periplasm]

3. 3 Phospho D glycerate phosphate antiporter periplasm
   Phosphate [cytosol] + 3-Phospho-D-glycerate [periplasm] => 3-Phospho-D-glycerate [cytosol] + Phosphate [periplasm]

4. 4 hydroxyphenylacetate transport in via proton symport periplasm
   H+ [periplasm] + 4-Hydroxyphenylacetate [periplasm] => H+ [cytosol] + 4-Hydroxyphenylacetate [cytosol]
   Genes: WP_089836090.1 or WP_089840461.1 or WP_089840589.1 or WP_089841725.1

5. 4-hydroxy-L-threonine transport
   H+ [periplasm] + 4-Hydroxy-L-threonine [periplasm] <=> 4-Hydroxy-L-threonine [cytosol] + H+ [cytosol]

6. Cisaconitate transport periplasm
   Cis-Aconitate [periplasm] => Cis-Aconitate [cytosol]

7. Na+/Acetate symport (periplasm)
   Acetate [periplasm] + Sodium [periplasm] <=> Acetate [cytosol] + Sodium [cytosol]
   Genes: WP_089839161.1

8. Adenine transport via proton symport (reversible) (periplasm)
   Adenine [periplasm] + H+ [periplasm] <=> Adenine [cytosol] + H+ [cytosol]
   Genes: WP_089839274.1

9. Adenosine transport in via proton symport (periplasm)
   Adenosine [periplasm] + H+ [periplasm] <=> Adenosine [cytosol] + H+ [cytosol]

10. D-alanyl-D-alanine (DalaDala) transport via ABC system (periplasm)
   ATP [cytosol] + H2O [cytosol] + D-Alanyl-D-alanine [periplasm] => ADP [cytosol] + D-Alanyl-D-alanine [cytosol] + H+ [cytosol] + Phosphate [cytosol]

11. Arginine/ornithine antiporter (periplasm)
   Ornithine [cytosol] + L-Arginine [periplasm] <=> L-Arginine [cytosol] + Ornithine [periplasm]
   Genes: WP_089836500.1

12. Arsenite transporter via sodium antiport (periplasm)
   Arsenite [cytosol] + Sodium [periplasm] => Sodium [cytosol] + Arsenite [periplasm]
   Genes: WP_089837959.1

13. Aspartate transport via proton symport (2 H) (periplasm)
   L-Aspartate [periplasm] + 2 H+ [periplasm] => L-Aspartate [cytosol] + 2 H+ [cytosol]
   Genes: WP_089838777.1

14. L-aspartate transport in via proton symport (periplasm)
   L-Aspartate [periplasm] + H+ [periplasm] => L-Aspartate [cytosol] + H+ [cytosol]
   Genes: WP_089838777.1

15. Butanol transport via proton symport (periplasm)
   H+ [periplasm] + Butanol [periplasm] <=> H+ [cytosol] + Butanol [cytosol]

16. Butanesulfonate transport via ABC system (periplasm)
   ATP [cytosol] + H2O [cytosol] + Butanesulfonate [periplasm] => ADP [cytosol] + Butanesulfonate [cytosol] + H+ [cytosol] + Phosphate [cytosol]

17. Benzaldehyde transport in via proton symport (periplasm)
   H+ [periplasm] + Benzaldehyde [periplasm] => H+ [cytosol] + Benzaldehyde [cytosol]

18. CO2 transporter via diffusion (periplasm)
   CO2 [periplasm] <=> CO2 [cytosol]
   Genes: none (spontaneous)

19. L-cysteine export via facilitated transport
   L-Cysteine [cytosol] => L-Cysteine [periplasm]
   Genes: WP_089839677.1

20. Cytidine transport in via proton symport (periplasm)
   Cytidine [periplasm] + H+ [periplasm] <=> Cytidine [cytosol] + H+ [cytosol]

21. D-alanine transport in via proton symport (periplasm)
   D-Alanine [periplasm] + H+ [periplasm] => D-Alanine [cytosol] + H+ [cytosol]

22. D-arabinose transport via proton antiport (periplasm)
   H+ [periplasm] + D Arabinose [cytosol] => H+ [cytosol] + D Arabinose [periplasm]
   Genes: WP_089841552.1 or WP_089842617.1

23. D-lactate transport via proton symport (periplasm)
   H+ [periplasm] + D-Lactate [periplasm] <=> H+ [cytosol] + D-Lactate [cytosol]
   Genes: WP_089839394.1

24. Deoxy D ribose transport via proton symport periplasm
   H+ [periplasm] + Deoxyribose [periplasm] <=> H+ [cytosol] + Deoxyribose [cytosol]

25. Ethanesulfonate transport via ABC system (periplasm)
   ATP [cytosol] + H2O [cytosol] + Ethanesulfonate [periplasm] => ADP [cytosol] + Ethanesulfonate [cytosol] + H+ [cytosol] + Phosphate [cytosol]

26. Ethanol reversible transport via diffusion (periplasm)
   Ethanol [periplasm] <=> Ethanol [cytosol]
   Genes: none (spontaneous)

27. Iron (III) transport via ABC system (GTP) (periplasm)
   GTP [cytosol] + H2O [cytosol] + Fe3+ [periplasm] => Fe3+ [cytosol] + GDP [cytosol] + H+ [cytosol] + Phosphate [cytosol]
   Genes: WP_089843671.1

28. Formamide transport
   Formamide [cytosol] <=> Formamide [periplasm]

29. L-fucose transport via proton symport (periplasm)
   L-Fucose [periplasm] + H+ [periplasm] <=> L-Fucose [cytosol] + H+ [cytosol]
   Genes: WP_089835846.1

30. Fumarate transport via proton symport (2 H) (periplasm)
   Fumarate [periplasm] + 2 H+ [periplasm] => Fumarate [cytosol] + 2 H+ [cytosol]
   Genes: WP_089838777.1

31. Sn-glycerol-3-phosphoethanolamine transport via ABC system (periplasm)
   ATP [cytosol] + H2O [cytosol] + Sn-Glycero-3-phosphoethanolamine [periplasm] => ADP [cytosol] + Sn-Glycero-3-phosphoethanolamine [cytosol] + H+ [cytosol] + Phosphate [cytosol]

32. Sn-glycerol-3-phosphoglycerol transport via ABC system (periplasm)
   ATP [cytosol] + H2O [cytosol] + Glycerophosphoglycerol [periplasm] => ADP [cytosol] + Glycerophosphoglycerol [cytosol] + H+ [cytosol] + Phosphate [cytosol]

33. L-galactonate transport via proton symport (periplasm)
   L-Galactonate [periplasm] + H+ [periplasm] => L-Galactonate [cytosol] + H+ [cytosol]
   Genes: WP_089836090.1

34. D-galactonate transport via proton symport (periplasm)
   D-Galactonate [periplasm] + H+ [periplasm] => D-Galactonate [cytosol] + H+ [cytosol]
   Genes: WP_089836307.1

35. D-galactarte transport via proton symport, reversible (periplasm)
   D-Galactarate [periplasm] + H+ [periplasm] <=> D-Galactarate [cytosol] + H+ [cytosol]
   Genes: WP_089836307.1 or WP_089837190.1

36. D-galactose transport in via proton symport (periplasm)
   D-Galactose [periplasm] + H+ [periplasm] => D-Galactose [cytosol] + H+ [cytosol]
   Genes: WP_089843964.1

37. D-galacturonate transport via proton symport, reversible (periplasm)
   D-Galacturonate [periplasm] + H+ [periplasm] <=> D-Galacturonate [cytosol] + H+ [cytosol]
   Genes: WP_089839260.1 or WP_089841238.1

38. D-glucarate transport via proton symport, reversible (periplasm)
   D-Glucarate [periplasm] + H+ [periplasm] <=> D-Glucarate [cytosol] + H+ [cytosol]
   Genes: WP_089836307.1 or WP_089837190.1

39. D-glucose transport in via proton symport (periplasm)
   D-Glucose [periplasm] + H+ [periplasm] => D-Glucose [cytosol] + H+ [cytosol]
   Genes: WP_089835819.1 or WP_089843964.1

40. D-glucuronate transport via proton symport, reversible (periplasm)
   D-Glucuronate [periplasm] + H+ [periplasm] <=> D-Glucuronate [cytosol] + H+ [cytosol]
   Genes: WP_089839260.1 or WP_089841238.1

41. L-glutamate transport via proton symport, reversible (periplasm)
   L-Glutamate [periplasm] + H+ [periplasm] <=> L-Glutamate [cytosol] + H+ [cytosol]
   Genes: WP_089838777.1

42. Glycerol-3-phosphate : phosphate antiporter (periplasm)
   Phosphate [cytosol] + Glycerol 3-phosphate [periplasm] => Glycerol 3-phosphate [cytosol] + Phosphate [periplasm]

43. D-glycerate transport via proton symport, reversible (periplasm)
   (R)-Glycerate [periplasm] + H+ [periplasm] <=> (R)-Glycerate [cytosol] + H+ [cytosol]
   Genes: WP_089836307.1 or WP_089837190.1

44. Glycolate transport via proton symport, reversible (periplasm)
   Glycolate [periplasm] + H+ [periplasm] <=> Glycolate [cytosol] + H+ [cytosol]
   Genes: WP_089839394.1

45. Glycolate transport via sodium symport (periplasm)
   Glycolate [periplasm] + Sodium [periplasm] => Glycolate [cytosol] + Sodium [cytosol]
   Genes: WP_089839161.1

46. Glycerol transport via channel (periplasm)
   Glycerol [cytosol] <=> Glycerol [periplasm]
   Genes: none (spontaneous)

47. Guanosine transport in via proton symport (periplasm)
   Guanosine [periplasm] + H+ [periplasm] => Guanosine [cytosol] + H+ [cytosol]

48. Guanine transport in via proton symport (periplasm)
   Guanine [periplasm] + H+ [periplasm] => Guanine [cytosol] + H+ [cytosol]
   Genes: WP_089841270.1

49. H2O transport via diffusion (periplasm)
   H2O [periplasm] <=> H2O [cytosol]
   Genes: none (spontaneous)

50. Hydrogen transport diffusion (periplasm)
   H2 [periplasm] <=> H2 [cytosol]
   Genes: none (spontaneous)

51. Hypoxanthine transport in via proton symport (periplasm)
   H+ [periplasm] + Hypoxanthine [periplasm] => H+ [cytosol] + Hypoxanthine [cytosol]
   Genes: WP_089841270.1

52. ICITt kt
   H+ [periplasm] + Isocitrate [periplasm] <=> H+ [cytosol] + Isocitrate [cytosol]

53. Na+/myo-inositol symporter (periplasm)
   Myo-Inositol [periplasm] + Sodium [periplasm] => Myo-Inositol [cytosol] + Sodium [cytosol]
   Genes: WP_089841980.1

54. Isethionate transport via ABC system (periplasm)
   ATP [cytosol] + H2O [cytosol] + Isethionic acid [periplasm] => ADP [cytosol] + H+ [cytosol] + Isethionic acid [cytosol] + Phosphate [cytosol]

55. KDO(2)-lipid IV A transport via ABC system (periplasm)
   ATP [cytosol] + H2O [cytosol] + KDO(2)-lipid IV(A) [cytosol] => ADP [cytosol] + H+ [cytosol] + Phosphate [cytosol] + KDO(2)-lipid IV(A) [periplasm]
   Genes: WP_089839654.1 or WP_089841709.1

56. Lactose transport via proton aniport (periplasm)
   Lactose [cytosol] + H+ [periplasm] => H+ [cytosol] + Lactose [periplasm]
   Genes: WP_089842617.1

57. L-lactate reversible transport via proton symport (periplasm)
   H+ [periplasm] + L-Lactate [periplasm] <=> H+ [cytosol] + L-Lactate [cytosol]
   Genes: WP_089839394.1

58. L-Lyxose transport via proton symport (periplasm)
   H+ [periplasm] + L-Lyxose [periplasm] => H+ [cytosol] + L-Lyxose [cytosol]
   Genes: WP_089838431.1 or WP_089840592.1

59. D-Malate transport via proton symport (2 H) (periplasm)
   2 H+ [periplasm] + D-Malate [periplasm] => 2 H+ [cytosol] + D-Malate [cytosol]
   Genes: WP_089838777.1

60. Malate transport via proton symport (2 H) (periplasm)
   2 H+ [periplasm] + L-Malate [periplasm] => 2 H+ [cytosol] + L-Malate [cytosol]
   Genes: WP_089838777.1

61. Melibiose transport in via antiport (periplasm)
   Melibiose [cytosol] + H+ [periplasm] => H+ [cytosol] + Melibiose [periplasm]
   Genes: WP_089842617.1

62. Methanol reversible transport via diffusion (periplasm)
   Methanol [periplasm] <=> Methanol [cytosol]
   Genes: none (spontaneous)

63. Methanesulfonate transport via ABC system (periplasm)
   ATP [cytosol] + H2O [cytosol] + Methanesulfonate [periplasm] => ADP [cytosol] + H+ [cytosol] + Methanesulfonate [cytosol] + Phosphate [cytosol]

64. Nitrate transport in via proton symport (periplasm)
   H+ [periplasm] + Nitrate [periplasm] => H+ [cytosol] + Nitrate [cytosol]

65. Oxaloacetate transport via proton symport 2 H  periplasm
   2 H+ [periplasm] + Oxaloacetate [periplasm] => 2 H+ [cytosol] + Oxaloacetate [cytosol]
   Genes: WP_089838007.1 or WP_089838777.1

66. Orotate transport via proton symport (2 H) (periplasm)
   2 H+ [periplasm] + Orotate [periplasm] => 2 H+ [cytosol] + Orotate [cytosol]
   Genes: WP_089838777.1

67. Oxalate:Formate antiporter (periplasm)
   Formate [cytosol] + Oxalate [periplasm] <=> Oxalate [cytosol] + Formate [periplasm]

68. Phosphatidate transport via ABC system (n-C12:0, periplasm)
   ATP [cytosol] + H2O [cytosol] + 1,2-didodecanoyl-sn-glycerol 3-phosphate [cytosol] => ADP [cytosol] + H+ [cytosol] + Phosphate [cytosol] + 1,2-didodecanoyl-sn-glycerol 3-phosphate [periplasm]
   Genes: WP_089839654.1 or WP_089841709.1

69. Phosphatidate transport via ABC system (n-C14:0, periplasm)
   ATP [cytosol] + H2O [cytosol] + 1,2-ditetradecanoyl-sn-glycerol 3-phosphate [cytosol] => ADP [cytosol] + H+ [cytosol] + Phosphate [cytosol] + 1,2-ditetradecanoyl-sn-glycerol 3-phosphate [periplasm]
   Genes: WP_089839654.1 or WP_089841709.1

70. Phosphatidate transport via ABC system (n-C14:1, periplasm)
   ATP [cytosol] + H2O [cytosol] + 1,2-ditetradec-7-enoyl-sn-glycerol 3-phosphate [cytosol] => ADP [cytosol] + H+ [cytosol] + Phosphate [cytosol] + 1,2-ditetradec-7-enoyl-sn-glycerol 3-phosphate [periplasm]
   Genes: WP_089839654.1 or WP_089841709.1

71. Phosphatidate transport via ABC system (n-C16:0, periplasm)
   ATP [cytosol] + H2O [cytosol] + 1,2-dihexadecanoyl-sn-glycerol 3-phosphate [cytosol] => ADP [cytosol] + H+ [cytosol] + Phosphate [cytosol] + 1,2-dihexadecanoyl-sn-glycerol 3-phosphate [periplasm]
   Genes: WP_089839654.1 or WP_089841709.1

72. Phosphatidate transport via ABC system (n-C16:1, periplasm)
   ATP [cytosol] + H2O [cytosol] + 1,2-dihexadec-9-enoyl-sn-glycerol 3-phosphate [cytosol] => ADP [cytosol] + H+ [cytosol] + Phosphate [cytosol] + 1,2-dihexadec-9-enoyl-sn-glycerol 3-phosphate [periplasm]
   Genes: WP_089839654.1 or WP_089841709.1

73. Phosphatidate transport via ABC system (n-C18:0, periplasm)
   ATP [cytosol] + H2O [cytosol] + 1,2-dioctadecanoyl-sn-glycerol 3-phosphate [cytosol] => ADP [cytosol] + H+ [cytosol] + Phosphate [cytosol] + 1,2-dioctadecanoyl-sn-glycerol 3-phosphate [periplasm]
   Genes: WP_089839654.1 or WP_089841709.1

74. Phosphatidate transport via ABC system (n-C18:1, periplasm)
   ATP [cytosol] + H2O [cytosol] + 1,2-dioctadec-11-enoyl-sn-glycerol 3-phosphate [cytosol] => ADP [cytosol] + H+ [cytosol] + Phosphate [cytosol] + 1,2-dioctadec-11-enoyl-sn-glycerol 3-phosphate [periplasm]
   Genes: WP_089839654.1 or WP_089841709.1

75. Phenylacetic acid transport via sodium symport MSF
   Sodium [periplasm] + Phenylacetic acid [periplasm] <=> Sodium [cytosol] + Phenylacetic acid [cytosol]

76. Phosphatidylethanolamine transport via ABC system (n-C12:0, periplasm)
   ATP [cytosol] + H2O [cytosol] + Phosphatidylethanolamine (didodecanoyl, n-C12:0) [cytosol] => ADP [cytosol] + H+ [cytosol] + Phosphate [cytosol] + Phosphatidylethanolamine (didodecanoyl, n-C12:0) [periplasm]
   Genes: WP_089839654.1 or WP_089841709.1

77. Phosphatidylethanolamine transport via ABC system (n-C14:0, periplasm)
   ATP [cytosol] + H2O [cytosol] + Phosphatidylethanolamine (ditetradecanoyl, n-C14:0) [cytosol] => ADP [cytosol] + H+ [cytosol] + Phosphate [cytosol] + Phosphatidylethanolamine (ditetradecanoyl, n-C14:0) [periplasm]
   Genes: WP_089839654.1 or WP_089841709.1

78. Phosphatidylethanolamine transport via ABC system (n-C14:1, periplasm)
   ATP [cytosol] + H2O [cytosol] + Phosphatidylethanolamine (ditetradec-7-enoyl, n-C14:1) [cytosol] => ADP [cytosol] + H+ [cytosol] + Phosphate [cytosol] + Phosphatidylethanolamine (ditetradec-7-enoyl, n-C14:1) [periplasm]
   Genes: WP_089839654.1 or WP_089841709.1

79. Phosphatidylethanolamine transport via ABC system (n-C16:0, periplasm)
   ATP [cytosol] + H2O [cytosol] + Phosphatidylethanolamine (dihexadecanoyl, n-C16:0) [cytosol] => ADP [cytosol] + H+ [cytosol] + Phosphate [cytosol] + Phosphatidylethanolamine (dihexadecanoyl, n-C16:0) [periplasm]
   Genes: WP_089839654.1 or WP_089841709.1

80. Phosphatidylethanolamine transport via ABC system (n-C16:1, periplasm)
   ATP [cytosol] + H2O [cytosol] + Phosphatidylethanolamine (dihexadec-9enoyl, n-C16:1) [cytosol] => ADP [cytosol] + H+ [cytosol] + Phosphate [cytosol] + Phosphatidylethanolamine (dihexadec-9enoyl, n-C16:1) [periplasm]
   Genes: WP_089839654.1 or WP_089841709.1

81. Phosphatidylethanolamine transport via ABC system (n-C18:0, periplasm)
   ATP [cytosol] + H2O [cytosol] + Phosphatidylethanolamine (dioctadecanoyl, n-C18:0) [cytosol] => ADP [cytosol] + H+ [cytosol] + Phosphate [cytosol] + Phosphatidylethanolamine (dioctadecanoyl, n-C18:0) [periplasm]
   Genes: WP_089839654.1 or WP_089841709.1

82. Phosphatidylethanolamine transport via ABC system (n-C18:1, periplasm)
   ATP [cytosol] + H2O [cytosol] + Phosphatidylethanolamine (dioctadec-11-enoyl, n-C18:1) [cytosol] => ADP [cytosol] + H+ [cytosol] + Phosphate [cytosol] + Phosphatidylethanolamine (dioctadec-11-enoyl, n-C18:1) [periplasm]
   Genes: WP_089839654.1 or WP_089841709.1

83. Phosphatidylglycerol transport via ABC system (n-C12:0, periplasm)
   ATP [cytosol] + H2O [cytosol] + Phosphatidylglycerol (didodecanoyl, n-C12:0) [cytosol] => ADP [cytosol] + H+ [cytosol] + Phosphate [cytosol] + Phosphatidylglycerol (didodecanoyl, n-C12:0) [periplasm]
   Genes: WP_089839654.1 or WP_089841709.1

84. Phosphatidylglycerol transport via ABC system (n-C14:0, periplasm)
   ATP [cytosol] + H2O [cytosol] + Phosphatidylglycerol (ditetradecanoyl, n-C14:0) [cytosol] => ADP [cytosol] + H+ [cytosol] + Phosphate [cytosol] + Phosphatidylglycerol (ditetradecanoyl, n-C14:0) [periplasm]
   Genes: WP_089839654.1 or WP_089841709.1

85. Phosphatidylglycerol transport via ABC system (n-C14:1, periplasm)
   ATP [cytosol] + H2O [cytosol] + Phosphatidylglycerol (ditetradec-7-enoyl, n-C14:1) [cytosol] => ADP [cytosol] + H+ [cytosol] + Phosphate [cytosol] + Phosphatidylglycerol (ditetradec-7-enoyl, n-C14:1) [periplasm]
   Genes: WP_089839654.1 or WP_089841709.1

86. Phosphatidylglycerol transport via ABC system (n-C16:0, periplasm)
   ATP [cytosol] + H2O [cytosol] + Phosphatidylglycerol (dihexadecanoyl, n-C16:0) [cytosol] => ADP [cytosol] + H+ [cytosol] + Phosphate [cytosol] + Phosphatidylglycerol (dihexadecanoyl, n-C16:0) [periplasm]
   Genes: WP_089839654.1 or WP_089841709.1

87. Phosphatidylglycerol transport via ABC system (n-C16:1, periplasm)
   ATP [cytosol] + H2O [cytosol] + Phosphatidylglycerol (dihexadec-9-enoyl, n-C16:1) [cytosol] => ADP [cytosol] + H+ [cytosol] + Phosphate [cytosol] + Phosphatidylglycerol (dihexadec-9-enoyl, n-C16:1) [periplasm]
   Genes: WP_089839654.1 or WP_089841709.1

88. Phosphatidylglycerol transport via ABC system (n-C18:0, periplasm)
   ATP [cytosol] + H2O [cytosol] + Phosphatidylglycerol (dioctadecanoyl, n-C18:0) [cytosol] => ADP [cytosol] + H+ [cytosol] + Phosphate [cytosol] + Phosphatidylglycerol (dioctadecanoyl, n-C18:0) [periplasm]
   Genes: WP_089839654.1 or WP_089841709.1

89. Phosphatidylglycerol transport via ABC system (n-C18:1, periplasm)
   ATP [cytosol] + H2O [cytosol] + Phosphatidylglycerol (dioctadec-11-enoyl, n-C18:1) [cytosol] => ADP [cytosol] + H+ [cytosol] + Phosphate [cytosol] + Phosphatidylglycerol (dioctadec-11-enoyl, n-C18:1) [periplasm]
   Genes: WP_089839654.1 or WP_089841709.1

90. Phosphatidylglycerophosphate transport via ABC system (n-C12:0, periplasm)
   ATP [cytosol] + H2O [cytosol] + Phosphatidylglycerophosphate (didodecanoyl, n-C12:0) [cytosol] => ADP [cytosol] + H+ [cytosol] + Phosphate [cytosol] + Phosphatidylglycerophosphate (didodecanoyl, n-C12:0) [periplasm]
   Genes: WP_089839654.1 or WP_089841709.1

91. Phosphatidylglycerophosphate transport via ABC system (n-C14:0, periplasm)
   ATP [cytosol] + H2O [cytosol] + Phosphatidylglycerophosphate (ditetradecanoyl, n-C14:0) [cytosol] => ADP [cytosol] + H+ [cytosol] + Phosphate [cytosol] + Phosphatidylglycerophosphate (ditetradecanoyl, n-C14:0) [periplasm]
   Genes: WP_089839654.1 or WP_089841709.1

92. Phosphatidylglycerophosphate transport via ABC system (n-C14:1, periplasm)
   ATP [cytosol] + H2O [cytosol] + Phosphatidylglycerophosphate (ditetradec-7-enoyl, n-C14:1) [cytosol] => ADP [cytosol] + H+ [cytosol] + Phosphate [cytosol] + Phosphatidylglycerophosphate (ditetradec-7-enoyl, n-C14:1) [periplasm]
   Genes: WP_089839654.1 or WP_089841709.1

93. Phosphatidylglycerophosphate transport via ABC system (n-C16:0, periplasm)
   ATP [cytosol] + H2O [cytosol] + Phosphatidylglycerophosphate (dihexadecanoyl, n-C16:0) [cytosol] => ADP [cytosol] + H+ [cytosol] + Phosphate [cytosol] + Phosphatidylglycerophosphate (dihexadecanoyl, n-C16:0) [periplasm]
   Genes: WP_089839654.1 or WP_089841709.1

94. Phosphatidylglycerophosphate transport via ABC system (n-C16:1, periplasm)
   ATP [cytosol] + H2O [cytosol] + Phosphatidylglycerophosphate (dihexadec-9-enoyl, n-C16:1) [cytosol] => ADP [cytosol] + H+ [cytosol] + Phosphate [cytosol] + Phosphatidylglycerophosphate (dihexadec-9-enoyl, n-C16:1) [periplasm]
   Genes: WP_089839654.1 or WP_089841709.1

95. Phosphatidylglycerophosphate transport via ABC system (n-C18:0, periplasm)
   ATP [cytosol] + H2O [cytosol] + Phosphatidylglycerophosphate (dioctadecanoyl, n-C18:0) [cytosol] => ADP [cytosol] + H+ [cytosol] + Phosphate [cytosol] + Phosphatidylglycerophosphate (dioctadecanoyl, n-C18:0) [periplasm]
   Genes: WP_089839654.1 or WP_089841709.1

96. Phosphatidylglycerophosphate transport via ABC system (n-C18:1, periplasm)
   ATP [cytosol] + H2O [cytosol] + Phosphatidylglycerophosphate (dioctadec-11-enoyl, n-C18:1) [cytosol] => ADP [cytosol] + H+ [cytosol] + Phosphate [cytosol] + Phosphatidylglycerophosphate (dioctadec-11-enoyl, n-C18:1) [periplasm]
   Genes: WP_089839654.1 or WP_089841709.1

97. Protoheme transport via ABC system (periplasm), EC 3.6.3.41
   ATP [cytosol] + H2O [cytosol] + Protoheme [cytosol] => ADP [cytosol] + H+ [cytosol] + Phosphate [cytosol] + Protoheme [periplasm]
   Genes: WP_089836491.1 and WP_089836514.1 and WP_089841421.1

98. Na+/Propionate symporter (periplasm)
   Sodium [periplasm] + Propionate (n-C3:0) [periplasm] => Sodium [cytosol] + Propionate (n-C3:0) [cytosol]

99. Salmochelin S4 transport via ABC system periplasm
   ATP [cytosol] + H2O [cytosol] + Salmochelin-S4 [cytosol] => ADP [cytosol] + H+ [cytosol] + Phosphate [cytosol] + Salmochelin-S4 [periplasm]

100. Succinate transport via proton symport (2 H) (periplasm)
   2 H+ [periplasm] + Succinate [periplasm] => 2 H+ [cytosol] + Succinate [cytosol]
   Genes: WP_089838777.1

101. Sulfoacetate transport via ABC system (periplasm)
   ATP [cytosol] + H2O [cytosol] + Sulfoacetate [periplasm] => ADP [cytosol] + H+ [cytosol] + Phosphate [cytosol] + Sulfoacetate [cytosol]

102. D Tagatose transport via PEPPyr PTS periplasm
   Phosphoenolpyruvate [cytosol] + D-Tagatose [periplasm] => Pyruvate [cytosol] + D-Tagatose-1-phosphate [cytosol]

103. D Tartrate facilitated transport periplasm
   D-tartrate [periplasm] <=> D-tartrate [cytosol]

104. Taurine transport via ABC system (periplasm), EC 3.6.3.36
   ATP [cytosol] + H2O [cytosol] + Taurine [periplasm] => ADP [cytosol] + H+ [cytosol] + Phosphate [cytosol] + Taurine [cytosol]

105. Thymidine transport in via proton symport (periplasm)
   H+ [periplasm] + Thymidine [periplasm] <=> H+ [cytosol] + Thymidine [cytosol]

106. UHBZ1t LPAREN pp RPAREN
   H+ [periplasm] + 4-Hydroxybenzoate [periplasm] <=> 4-Hydroxybenzoate [cytosol] + H+ [cytosol]

107. Uridine transport in via proton symport (periplasm)
   H+ [periplasm] + Uridine [periplasm] <=> H+ [cytosol] + Uridine [cytosol]

108. D-xylose transport in via proton symport (periplasm)
   H+ [periplasm] + D-Xylose [periplasm] => H+ [cytosol] + D-Xylose [cytosol]
   Genes: WP_089839080.1

109. L-arabinose transport via proton symport (periplasm)
   L-Arabinose [periplasm] + H+ [periplasm] <=> L-Arabinose [cytosol] + H+ [cytosol]
   Genes: WP_089843964.1

110. L-arabinose transport via proton antiport (periplasm)
   L-Arabinose [cytosol] + H+ [periplasm] => H+ [cytosol] + L-Arabinose [periplasm]
   Genes: WP_089842617.1

111. Arsenate reversible transport via symport (periplasm)
   H+ [periplasm] + Arsenate [periplasm] <=> Arsenate [cytosol] + H+ [cytosol]

112. Arsenate transporter via sodium antiport (periplasm)
   Arsenate [cytosol] + Sodium [periplasm] => Sodium [cytosol] + Arsenate [periplasm]
   Genes: WP_089837959.1

113. Cadmium (Cd+2) transport out via proton antiport (periplasm)
   Cadmium [cytosol] + H+ [periplasm] + Potassium [periplasm] => H+ [cytosol] + Potassium [cytosol] + Cadmium [periplasm]
   Genes: WP_089835588.1 and WP_089837235.1 and WP_089840493.1 and WP_089840495.1

114. Ammonium transport out via K+ antiport (periplasm)
   Potassium [cytosol] + Ammonium [periplasm] => Ammonium [cytosol] + Potassium [periplasm]
   Genes: WP_089841649.1

115. Cobalt transport out via proton antiporter (periplasm)
   Co2+ [cytosol] + H+ [periplasm] + Potassium [periplasm] => H+ [cytosol] + Potassium [cytosol] + Co2+ [periplasm]
   Genes: WP_089835588.1 and WP_089837235.1 and WP_089840493.1 and WP_089840495.1

116. Iron(II) transport out via antiport (periplasm)
   Fe2+ [cytosol] + H+ [periplasm] + Potassium [periplasm] => H+ [cytosol] + Potassium [cytosol] + Fe2+ [periplasm]
   Genes: WP_089835588.1 and WP_089837235.1 and WP_089840493.1 and WP_089840495.1

117. Iron (II) transport via ABC system (GTP) (periplasm)
   GTP [cytosol] + H2O [cytosol] + Fe2+ [periplasm] => Fe2+ [cytosol] + GDP [cytosol] + H+ [cytosol] + Phosphate [cytosol]
   Genes: WP_089843671.1

118. Nickel transport out via antiport (periplasm)
   Nickel [cytosol] + H+ [periplasm] + Potassium [periplasm] => H+ [cytosol] + Potassium [cytosol] + Nickel [periplasm]
   Genes: WP_089835588.1 and WP_089837235.1 and WP_089840493.1 and WP_089840495.1

119. Zinc transport out via antiport (periplasm)
   Zinc [cytosol] + H+ [periplasm] + Potassium [periplasm] => H+ [cytosol] + Potassium [cytosol] + Zinc [periplasm]
   Genes: WP_089835588.1 and WP_089837235.1 and WP_089840493.1 and WP_089840495.1

120. Glutathione export via ABC system (cytoplasm to periplasm)
   ATP [cytosol] + Reduced glutathione [cytosol] + H2O [cytosol] => ADP [cytosol] + H+ [cytosol] + Phosphate [cytosol] + Reduced glutathione [periplasm]
   Genes: WP_089839642.1

121. Reduced glutathione via ABC system (periplasm)
   ATP [cytosol] + H2O [cytosol] + Reduced glutathione [periplasm] => ADP [cytosol] + Reduced glutathione [cytosol] + H+ [cytosol] + Phosphate [cytosol]
   Genes: WP_089837484.1 and WP_089841738.1 and WP_089842069.1 and WP_089842075.1

122. Indole transport via proton symport, irreversible (periplasm)
   H+ [cytosol] + Indole [cytosol] => H+ [periplasm] + Indole [periplasm]
   Genes: WP_089838994.1 or WP_089839583.1 or (WP_089838994.1 and WP_089839582.1) or (WP_089839582.1 and WP_089839583.1)

123. Indole transport via proton symport, reversible (periplasm)
   H+ [periplasm] + Indole [periplasm] <=> H+ [cytosol] + Indole [cytosol]

124. L-threonine efflux transport via proton antiport (periplasm)
   L-Threonine [cytosol] + H+ [periplasm] => H+ [cytosol] + L-Threonine [periplasm]
   Genes: WP_089838007.1 or WP_089839985.1

125. L-threonine reversible transport via proton symport (periplasm)
   H+ [periplasm] + L-Threonine [periplasm] <=> H+ [cytosol] + L-Threonine [cytosol]